Arginine and proline metabolism in Vibrio splendidus
Subsystem of Vibrio_splendidus_S52_bc47__testmultiplegenomes_RAST_fbamodel_SEED_model (TheMEMOLab/SalmonMicrobialGenomeAtlas_SMGA), a genome-scale metabolic model of Vibrio splendidus. It holds 26 reactions and 38 genes.
The model file names no subsystems; reactions are grouped by the subsystem or pathway that their identifiers have in BiGG, VMH, KEGG or MetaCyc, so a group may be only a fragment of its pathway.

reaction | equation | compartment | EC | gene rule | PMID
rxn02944_c0: N2-succinyl-L-ornithine:2-oxoglutarate 5-aminotransferase | 2-Oxoglutarate + N2-Succinyl-L-ornithine <-> L-Glutamate + N-Succinyl-L-glutamate 5-semialdehyde | cytosol_0 | 2.6.1.13, 2.6.1.81 | Vibrio_splendidus_S52_bc47__testmultiplegenomes.RAST.CDS.1316 | -
rxn00179_c0: ATP:L-glutamate 5-phosphotransferase | ATP + L-Glutamate -> ADP + L-Glutamyl 5-phosphate | cytosol_0 | 2.7.2.11 | Vibrio_splendidus_S52_bc47__testmultiplegenomes.RAST.CDS.1728 | -
rxn02373_c0: L glutamate 5 semialdehyde NADP plus 5 oxidoreductase phosphorylating | NADPH + H+ + L-Glutamyl 5-phosphate -> NADP + Phosphate + L-Glutamate5-semialdehyde | cytosol_0 | 1.2.1.41 | Vibrio_splendidus_S52_bc47__testmultiplegenomes.RAST.CDS.1729 | -
rxn02374_c0: L-glutamate 5-semialdehyde dehydratase (spontaneous) | L-Glutamate5-semialdehyde -> H2O + H+ + 1-Pyrroline-5-carboxylate | cytosol_0 | - | unknown gene | -
rxn09188_c0: Proline dehydrogenase | FAD + L-Proline <-> FADH2 + 1-Pyrroline-5-carboxylate | cytosol_0 | 1.5.99.8 | Vibrio_splendidus_S52_bc47__testmultiplegenomes.RAST.CDS.4319 | -
rxn00931_c0: L-Proline:NADP+ 5-oxidoreductase | NADP + L-Proline <-> NADPH + 2 H+ + 1-Pyrroline-5-carboxylate | cytosol_0 | 1.5.1.2 | Vibrio_splendidus_S52_bc47__testmultiplegenomes.RAST.CDS.1485 | -
rxn00929_c0: L-Proline:NAD+ 5-oxidoreductase | NAD + L-Proline <-> NADH + 2 H+ + 1-Pyrroline-5-carboxylate | cytosol_0 | 1.5.1.2 | Vibrio_splendidus_S52_bc47__testmultiplegenomes.RAST.CDS.1485 | -
rxn00183_c0: L-Glutamate 5-semialdehyde:NAD+ oxidoreductase | H2O + NAD + L-Glutamate5-semialdehyde -> NADH + L-Glutamate + 2 H+ | cytosol_0 | 1.2.1.88, 1.5.1.12 | Vibrio_splendidus_S52_bc47__testmultiplegenomes.RAST.CDS.4319 | -
rxn00192_c0: Acetyl-CoA:L-glutamate N-acetyltransferase | Acetyl-CoA + L-Glutamate -> CoA + H+ + N-Acetyl-L-glutamate | cytosol_0 | 2.3.1.1 | (Vibrio_splendidus_S52_bc47__testmultiplegenomes.RAST.CDS.1786 or Vibrio_splendidus_S52_bc47__testmultiplegenomes.RAST.CDS.3667 or Vibrio_splendidus_S52_bc47__testmultiplegenomes.RAST.CDS.363 or Vibrio_splendidus_S52_bc47__testmultiplegenomes.RAST.CDS.1290) or (Vibrio_splendidus_S52_bc47__testmultiplegenomes.RAST.CDS.4332 or Vibrio_splendidus_S52_bc47__testmultiplegenomes.RAST.CDS.4092 or Vibrio_splendidus_S52_bc47__testmultiplegenomes.RAST.CDS.3686 or Vibrio_splendidus_S52_bc47__testmultiplegenomes.RAST.CDS.2639 or Vibrio_splendidus_S52_bc47__testmultiplegenomes.RAST.CDS.2408 or Vibrio_splendidus_S52_bc47__testmultiplegenomes.RAST.CDS.2407 or Vibrio_splendidus_S52_bc47__testmultiplegenomes.RAST.CDS.3) | -
rxn01917_c0: ATP:N-acetyl-L-glutamate 5-phosphotransferase | ATP + N-Acetyl-L-glutamate <-> ADP + n-acetylglutamyl-phosphate | cytosol_0 | 2.7.2.8 | Vibrio_splendidus_S52_bc47__testmultiplegenomes.RAST.CDS.1288 | -
rxn02465_c0: N acetyl L glutamate 5 semialdehyde NADP plus 5 oxidoreductase phosphrylating | NADPH + H+ + n-acetylglutamyl-phosphate -> NADP + Phosphate + 2-Acetamido-5-oxopentanoate | cytosol_0 | 1.2.1.38 | Vibrio_splendidus_S52_bc47__testmultiplegenomes.RAST.CDS.1287 | -
rxn00291_c0: N-succinyl-L-glutamate amidohydrolase | H2O + N-Succinyl-L-glutamate <-> L-Glutamate + Succinate | cytosol_0 | 3.5.1.96 | Vibrio_splendidus_S52_bc47__testmultiplegenomes.RAST.CDS.2788 | -
rxn03422_c0: N-succinyl-L-glutamate 5-semialdehyde:NAD+ oxidoreductase | H2O + NAD + N-Succinyl-L-glutamate 5-semialdehyde -> NADH + 2 H+ + N-Succinyl-L-glutamate | cytosol_0 | 1.2.1.-, 1.2.1.71 | Vibrio_splendidus_S52_bc47__testmultiplegenomes.RAST.CDS.1318 | -
rxn02090_c0: Creatinine iminohydrolase | H2O + H+ + Creatinine <-> NH3 + N-Methylhydantoin | cytosol_0 | 3.5.4.1, 3.5.4.21 | Vibrio_splendidus_S52_bc47__testmultiplegenomes.RAST.CDS.4660 | -
rxn00395_c0: L-Arginine iminohydrolase | H2O + L-Arginine -> NH3 + Citrulline | cytosol_0 | 3.5.3.6 | Vibrio_splendidus_S52_bc47__testmultiplegenomes.RAST.CDS.1435 or Vibrio_splendidus_S52_bc47__testmultiplegenomes.RAST.CDS.1250 | -
rxn15972_c0: N-acetyl-L-citrulline amidohydrolase | H2O + N-Acetyl-L-citrulline <-> Acetate + Citrulline | cytosol_0 | 3.5.1.16 | Vibrio_splendidus_S52_bc47__testmultiplegenomes.RAST.CDS.1286 | -
rxn00469_c0: N2-Acetyl-L-ornithine amidohydrolase | H2O + N-Acetylornithine <-> Acetate + Ornithine | cytosol_0 | 3.5.1.14, 3.5.1.16 | Vibrio_splendidus_S52_bc47__testmultiplegenomes.RAST.CDS.1286 | -
rxn01019_c0: Carbamoyl-phosphate:L-ornithine carbamoyltransferase | Ornithine + Carbamoylphosphate -> Phosphate + H+ + Citrulline | cytosol_0 | 2.1.3.3 | Vibrio_splendidus_S52_bc47__testmultiplegenomes.RAST.CDS.1434 or Vibrio_splendidus_S52_bc47__testmultiplegenomes.RAST.CDS.1248 | -
rxn00405_c0: L arginine carboxy lyase agmatine forming | L-Arginine + H+ -> CO2 + Agmatine | cytosol_0 | 4.1.1.19 | Vibrio_splendidus_S52_bc47__testmultiplegenomes.RAST.CDS.2338 | -
rxn00858_c0: Agmatine amidinohydrolase | H2O + Agmatine -> Urea + Putrescine | cytosol_0 | 3.5.3.11 | Vibrio_splendidus_S52_bc47__testmultiplegenomes.RAST.CDS.2339 | -
rxn15947_c0: carboxyspermidine NADP plus oxidoreductase | NADPH + H+ + Putrescine + L-Aspartate4-semialdehyde <-> H2O + NADP + (2S)-2-amino-5-[(3-aminopropyl)amino]pentanoate | cytosol_0 | 1.5.1.-, 1.5.1.43 | Vibrio_splendidus_S52_bc47__testmultiplegenomes.RAST.CDS.2236 | -
rxn15949_c0: carboxyspermidine carboxy-lyase (spermidine-forming) | H+ + (2S)-2-amino-5-[(3-aminopropyl)amino]pentanoate -> CO2 + Spermidine | cytosol_0 | 4.1.1.-, 4.1.1.96 | Vibrio_splendidus_S52_bc47__testmultiplegenomes.RAST.CDS.2237 | -
rxn00601_c0: succinyl-CoA:L-arginine N2-succinyltransferase | L-Arginine + Succinyl-CoA -> CoA + H+ + N2-Succinyl-L-arginine | cytosol_0 | 2.3.1.109 | Vibrio_splendidus_S52_bc47__testmultiplegenomes.RAST.CDS.1317 | -
rxn01459_c0: 4-Aminobutyraldehyde:NAD+ oxidoreductase | H2O + NADP + 4-Aminobutanal -> NADPH + 2 H+ + GABA | cytosol_0 | 1.2.1.3 | Vibrio_splendidus_S52_bc47__testmultiplegenomes.RAST.CDS.2336 or Vibrio_splendidus_S52_bc47__testmultiplegenomes.RAST.CDS.4056 or Vibrio_splendidus_S52_bc47__testmultiplegenomes.RAST.CDS.4025 or Vibrio_splendidus_S52_bc47__testmultiplegenomes.RAST.CDS.4365 | -
rxn01851_c0: 4-aminobutanal:NAD+ 1-oxidoreductase | H2O + NAD + 4-Aminobutanal -> NADH + 2 H+ + GABA | cytosol_0 | 1.2.1.-, 1.2.1.19, 1.2.1.3 | Vibrio_splendidus_S52_bc47__testmultiplegenomes.RAST.CDS.4365 or Vibrio_splendidus_S52_bc47__testmultiplegenomes.RAST.CDS.4025 or Vibrio_splendidus_S52_bc47__testmultiplegenomes.RAST.CDS.4056 or Vibrio_splendidus_S52_bc47__testmultiplegenomes.RAST.CDS.2336 | -
rxn00002_c0: Urea-1-carboxylate amidohydrolase | H2O + 3 H+ + Allophanate -> 2 CO2 + 2 NH3 | cytosol_0 | 3.5.1.54 | Vibrio_splendidus_S52_bc47__testmultiplegenomes.RAST.CDS.3455 and (Vibrio_splendidus_S52_bc47__testmultiplegenomes.RAST.CDS.3453 or Vibrio_splendidus_S52_bc47__testmultiplegenomes.RAST.CDS.3454) | -

Genes: Vibrio_splendidus_S52_bc47__testmultiplegenomes.RAST.CDS.1316, Vibrio_splendidus_S52_bc47__testmultiplegenomes.RAST.CDS.1728, Vibrio_splendidus_S52_bc47__testmultiplegenomes.RAST.CDS.1786, Vibrio_splendidus_S52_bc47__testmultiplegenomes.RAST.CDS.3667, Vibrio_splendidus_S52_bc47__testmultiplegenomes.RAST.CDS.363, Vibrio_splendidus_S52_bc47__testmultiplegenomes.RAST.CDS.1290, Vibrio_splendidus_S52_bc47__testmultiplegenomes.RAST.CDS.4332, Vibrio_splendidus_S52_bc47__testmultiplegenomes.RAST.CDS.4092, Vibrio_splendidus_S52_bc47__testmultiplegenomes.RAST.CDS.3686, Vibrio_splendidus_S52_bc47__testmultiplegenomes.RAST.CDS.2639, Vibrio_splendidus_S52_bc47__testmultiplegenomes.RAST.CDS.2408, Vibrio_splendidus_S52_bc47__testmultiplegenomes.RAST.CDS.2407, Vibrio_splendidus_S52_bc47__testmultiplegenomes.RAST.CDS.3, Vibrio_splendidus_S52_bc47__testmultiplegenomes.RAST.CDS.4660, Vibrio_splendidus_S52_bc47__testmultiplegenomes.RAST.CDS.1435, Vibrio_splendidus_S52_bc47__testmultiplegenomes.RAST.CDS.1250, Vibrio_splendidus_S52_bc47__testmultiplegenomes.RAST.CDS.4319, Vibrio_splendidus_S52_bc47__testmultiplegenomes.RAST.CDS.2338, Vibrio_splendidus_S52_bc47__testmultiplegenomes.RAST.CDS.1317, Vibrio_splendidus_S52_bc47__testmultiplegenomes.RAST.CDS.1288, Vibrio_splendidus_S52_bc47__testmultiplegenomes.RAST.CDS.1485, Vibrio_splendidus_S52_bc47__testmultiplegenomes.RAST.CDS.1318, Vibrio_splendidus_S52_bc47__testmultiplegenomes.RAST.CDS.1286, Vibrio_splendidus_S52_bc47__testmultiplegenomes.RAST.CDS.2339, Vibrio_splendidus_S52_bc47__testmultiplegenomes.RAST.CDS.2788, Vibrio_splendidus_S52_bc47__testmultiplegenomes.RAST.CDS.2336, Vibrio_splendidus_S52_bc47__testmultiplegenomes.RAST.CDS.4056, Vibrio_splendidus_S52_bc47__testmultiplegenomes.RAST.CDS.4025, Vibrio_splendidus_S52_bc47__testmultiplegenomes.RAST.CDS.4365, Vibrio_splendidus_S52_bc47__testmultiplegenomes.RAST.CDS.1729, Vibrio_splendidus_S52_bc47__testmultiplegenomes.RAST.CDS.1287, Vibrio_splendidus_S52_bc47__testmultiplegenomes.RAST.CDS.3455, Vibrio_splendidus_S52_bc47__testmultiplegenomes.RAST.CDS.3453, Vibrio_splendidus_S52_bc47__testmultiplegenomes.RAST.CDS.3454, Vibrio_splendidus_S52_bc47__testmultiplegenomes.RAST.CDS.1434, Vibrio_splendidus_S52_bc47__testmultiplegenomes.RAST.CDS.1248, Vibrio_splendidus_S52_bc47__testmultiplegenomes.RAST.CDS.2237, Vibrio_splendidus_S52_bc47__testmultiplegenomes.RAST.CDS.2236